# Coenzyme metabolism > phylloquinone biosynthesis > 2-succinylbenzoate:CoA ligase (MenE)

Organism: Spirodela polyrhiza
Source: MapMan bin assignment (PLAZA 5.0)

Genes assigned to this bin (1):
- Spipo13G0043400

Identifier: 7.14.4
Parent bin: Coenzyme metabolism > phylloquinone biosynthesis
